# Ribosome - Thermosynechococcus sp. NK55
KEGG pathway thn03010
Organism: Thermosynechococcus sp. NK55 (Prokaryotes > Bacteria > Cyanobacteriota > Thermosynechococcus)
The steps and any description are KEGG's general ones. This genome's genes are matched to them by orthology.
Class: Genetic Information Processing > Translation

## Genes
* NK55_07830: 16S ribosomal RNA [K01977]
* NK55_07815: 23S ribosomal RNA [K01980]
* NK55_07810: 5S ribosomal RNA [K01985]
* rpsA (NK55_08235): 30S ribosomal protein S1 RpsA [K02945]
* rpsB (NK55_05075): 30S ribosomal protein S2 RpsB [K02967]
* rpsC (NK55_09650): 30S ribosomal protein S3 RpsC [K02982]
* rpsD (NK55_09955): 30S ribosomal protein S4 RpsD [K02986]
* rpsE (NK55_09700): 30S ribosomal protein S5 RpsE [K02988]
* rpsF (NK55_03365): 30S ribosomal protein S6 RpsF [K02990]
* rpsG (NK55_05385): 30S ribosomal protein S7 RpsG [K02992]
* rpsH (NK55_09685): 30S ribosomal protein S8 RpsH [K02994]
* rpsI (NK55_09760): 30S ribosomal protein S9 RpsI [K02996]
* rpsJ (NK55_05400): 30S ribosomal protein S10 RpsJ [K02946]
* rpsK (NK55_09735): 30S ribosomal protein S11 RpsK [K02948]
* rpsM (NK55_09730): 30S ribosomal protein S13 RpsM [K02952]
* rpsN (NK55_05805): 30S ribosomal protein S14 RpsN [K02954]
* rpsO (NK55_03840): 30S ribosomal protein S15 RpsO [K02956]
* rpsP (NK55_09305): 30S ribosomal protein S16 RpsP [K02959]
* rpsQ (NK55_09665): 30S ribosomal protein S17 RpsQ [K02961]
* rpsR (NK55_08310): 30S ribosomal protein S18 RpsR [K02963]
* rpsS (NK55_09640): 30S ribosomal protein S19 RpsS [K02965]
* rpsT (NK55_03740): 30S ribosomal protein S20 RpsT [K02968]
* rpsU (NK55_09315): 30S ribosomal protein S21 RpsU [K02970]
* ycf65 (NK55_00550): 30S ribosomal component Ycf65 [K19032]
* rplA (NK55_00575): 50S ribosomal protein L1 RplA [K02863]
* rplB (NK55_09635): 50S ribosomal protein L2 RplB [K02886]
* rplC (NK55_09620): 50S ribosomal protein L3 RplC [K02906]
* rplE (NK55_09680): 50S ribosomal protein L5 RplE [K02931]
* rplF (NK55_09690): 50S ribosomal protein L6 RplF [K02933]
* rplI (NK55_02110): 50S ribosomal protein L9 RplI [K02939]
* rplJ (NK55_00570): 50S ribosomal protein L10 RplJ [K02864]
* rplK (NK55_00580): 50S ribosomal protein L11 RplK [K02867]
* rplL (NK55_00565): 50S ribosomal protein L7/L12 RplL [K02935]
* rplM (NK55_09755): 50S ribosomal protein L13 RplM [K02871]
* rplN (NK55_09670): 50S ribosomal protein L14 RplN [K02874]
* rplO (NK55_09705): 50S ribosomal protein L15 RplO [K02876]
* rplP (NK55_09655): 50S ribosomal protein L16 RplP [K02878]
* rplQ (NK55_09745): 50S ribosomal protein L17 RplQ [K02879]
* rplR (NK55_09695): 50S ribosomal protein L18 RplR [K02881]
* rplS (NK55_03240): 50S ribosomal protein L19 RplS [K02884]
* rplT (NK55_07445): 50S ribosomal protein L20 RplT [K02887]
* rplU (NK55_01200): 50S ribosomal protein L21 RplU [K02888]
* rplV (NK55_09645): 50S ribosomal protein L22 RplV [K02890]
* rplW (NK55_09630): 50S ribosomal protein L23 RplW [K02892]
* rplX (NK55_09675): 50S ribosomal protein L24 RplX [K02895]
* rplY (NK55_11655): 50S ribosomal protein L25 RplY [K02897]
* rpmA (NK55_01205): 50S ribosomal protein L27 RpmA [K02899]
* rpmB (NK55_09165): 50S ribosomal protein L28 RpmB [K02902]
* rpmC (NK55_09660): 50S ribosomal protein L29 RpmC [K02904]
* rpmE (NK55_09765): 50S ribosomal protein L31 RpmE [K02909]
* rpmF (NK55_06245): 50S ribosomal protein L32 RpmF [K02911]
* rpmG (NK55_08305): 50S ribosomal protein L33 RpmG [K02913]
* rpmH (NK55_11995): 50S ribosomal protein L34 RpmH [K02914]
* rpmI (NK55_07450): 50S ribosomal protein L35 RpmI [K02916]
* rpmJ (NK55_09725): 50S ribosomal protein L36 RpmJ [K02919]
